MapMan bin: Protein biosynthesis > ribosome biogenesis > small ribosomal subunit (SSU) > SSU processome > pre-40S ribosomal subunit nuclear assembly > UtpB module > assembly factor (UTP18)
Species: Lotus japonicus
Database: MapMan bin assignment (MapMan store resource 543)
Identifier: 17.1.3.2.1.3.1
Parent bin: Protein biosynthesis > ribosome biogenesis > small ribosomal subunit (SSU) > SSU processome > pre-40S ribosomal subunit nuclear assembly > UtpB module

Genes assigned to this bin (2):
- lotjagi1g1v0785400
- lotjagi6g1v0348200_lc
